Glycogen biosynthesis in Enterococcus caccae ATCC BAA-1240

Class: Glycan biosynthesis. Proteins placed by automatic annotation (unreviewed entries).

Member: glucose-1-phosphate adenylyltransferase (EC 2.7.7.27). Genes: glgC (UC7_01656, R3TW80)
  alpha-D-glucose 1-phosphate + ATP + H(+) = ADP-alpha-D-glucose + diphosphate [RHEA:12120]
Member: starch synthase (EC 2.4.1.21). Genes: glgA (UC7_01658, R3WD91)
  [(1->4)-alpha-D-glucosyl](n) + ADP-alpha-D-glucose = [(1->4)-alpha-D-glucosyl](n+1) + ADP + H(+) [RHEA:18189]
Other members. Genes: UC7_01655 (R3TXI9)
